# Vesicle trafficking > exocytic trafficking

Organism: Amborella trichopoda
Source: MapMan bin assignment (PLAZA 5.0)

Vesicle trafficking > exocytic trafficking > Exocyst complex (20):
ATR0006G041, ATR0733G144, ATR0796G335, ATR0739G173, ATR0736G211, ATR0561G096, ATR0763G097, ATR0743G240, ATR0580G005, ATR0743G130, ATR0829G125, ATR0815G027, ATR0594G068, ATR0772G136, ATR0174G050, ATR0824G022, ATR0759G023, ATR0772G106, ATR0730G009, ATR0177G007

Vesicle trafficking > exocytic trafficking > exocytosis regulation (6):
- ATR0322G035
- ATR0582G200
- ATR0661G156
- ATR0693G316
- ATR0706G100
- ATR0829G055

Vesicle trafficking > exocytic trafficking > secretory vesicle trafficking (5):
- ATR0580G026
- ATR0693G142
- ATR0706G136
- ATR0772G085
- ATR0580G426

Identifier: 22.5
Parent bin: Vesicle trafficking
Child terms with annotated genes: Vesicle trafficking > exocytic trafficking > Exocyst complex (20); Vesicle trafficking > exocytic trafficking > exocytosis regulation (6); Vesicle trafficking > exocytic trafficking > secretory vesicle trafficking (5)
